Organism: Rhodoluna lacicola. Proteins placed by automatic annotation (unreviewed entries).

Sub-pathway: thiamine diphosphate from thiamine phosphate
Step 1 of 1: thiamine-phosphate kinase (EC 2.7.4.16). Genes: thiL (Rhola_00010590, A0A060JGJ4)
  thiamine phosphate + ATP = thiamine diphosphate + ADP [RHEA:15913]

Pathway: thiamine diphosphate biosynthesis (cofactor biosynthesis) in Rhodoluna lacicola.
